Cell cycle organisation > organellar DNA replication > single-stranded DNA (ssDNA) maintenance
Hordeum vulgare, MapMan bin assignment (PLAZA 5.0)

Identifier: 13.5.5
Parent bin: Cell cycle organisation > organellar DNA replication
Child terms with annotated genes: Cell cycle organisation > organellar DNA replication > single-stranded DNA (ssDNA) maintenance > ssDNA-binding protein (SSB) (3); Cell cycle organisation > organellar DNA replication > single-stranded DNA (ssDNA) maintenance > ssDNA-binding protein (OSB) (3)

Cell cycle organisation > organellar DNA replication > single-stranded DNA (ssDNA) maintenance > ssDNA-binding protein (SSB) (3):
Horvu_MOREX_1H01G501800 Horvu_MOREX_3H01G339400 Horvu_MOREX_3H01G456700

Cell cycle organisation > organellar DNA replication > single-stranded DNA (ssDNA) maintenance > ssDNA-binding protein (OSB) (3):
- Horvu_MOREX_4H01G087800
- Horvu_MOREX_5H01G552500
- Horvu_MOREX_3H01G650100
